Organism: Coprinopsis marcescibilis. Proteins placed by automatic annotation (unreviewed entries).

Sub-pathway: dehydro-D-arabinono-1,4-lactone from D-arabinose
Step 2 of 2: D-arabinono-1,4-lactone oxidase (EC 1.1.3.37). Genes: FA15DRAFT_425091 (A0A5C3L7T8)
  D-arabinono-1,4-lactone + O2 = dehydro-D-arabinono-1,4-lactone + H2O2 + H(+) [RHEA:23756]

Pathway: D-erythroascorbate biosynthesis (cofactor biosynthesis) in Coprinopsis marcescibilis.
